A KEGG organism pathway
Organism: Saccharomonospora xinjiangensis (Prokaryotes > Bacteria > Actinomycetota > Saccharomonospora)
The steps and any description are KEGG's general ones. This genome's genes are matched to them by orthology.

Genes
  htpG (EYD13_10265): Chaperone protein HtpG [K04079]
  EYD13_02050: tRNA-Met [K14230]
  EYD13_04195: tRNA-Met [K14230]
  EYD13_07585: tRNA-Met [K14230]
  dnaK3 (EYD13_20410): Chaperone protein DnaK [K04043]
  dnaK4 (EYD13_21395): Chaperone protein DnaK [K04043]
  groL1 (EYD13_02605): 60 kDa chaperonin 1 [K04077; EC 5.6.1.7]
  groL2 (EYD13_19090): 60 kDa chaperonin 1 [K04077; EC 5.6.1.7]

The pathway described above: Integrated stress response (ISR) signaling pathway - Saccharomonospora xinjiangensis
KEGG pathway sacc04156
Class: Cellular Processes > Cell growth and death
